Organism: Pseudobutyrivibrio ruminis. Proteins placed by automatic annotation (unreviewed entries).

Member: tRNA (guanine(46)-N(7))-methyltransferase (EC 2.1.1.33). Genes: trmB (SAMN02910377_01757, A0A1H7JRC7), trmB (CSX00_05270, A0A2G3EBU0)
  guanosine(46) in tRNA + S-adenosyl-L-methionine = N(7)-methylguanosine(46) in tRNA + S-adenosyl-L-homocysteine [RHEA:42708]

Pathway: N(7)-methylguanine-tRNA biosynthesis (trna modification) in Pseudobutyrivibrio ruminis.
